Pathway: Pantothenate and CoA biosynthesis - Rhodopirellula baltica
KEGG pathway rba00770
Organism: Rhodopirellula baltica (Prokaryotes > Bacteria > Planctomycetota > Rhodopirellula)
Derived from the reference map by orthology, which does not show that the pathway is active here.
Class: Metabolism > Metabolism of cofactors and vitamins

Pantothenate biosynthesis, valine/L-aspartate => pantothenate (module M00119, complete in this genome):
1. L-Valine <=> 3-Methyl-2-oxobutanoic acid. L-Valine + 2-Oxoglutarate <=> 3-Methyl-2-oxobutanoic acid + L-Glutamate (R01214, EC 2.6.1.42). Catalysed by branched-chain amino acid aminotransferase: ilvE (RB8126), ilvE (RB5738).
2. 3-Methyl-2-oxobutanoic acid => 2-Dehydropantoate. 5,10-Methylenetetrahydrofolate + 3-Methyl-2-oxobutanoic acid + H2O <=> Tetrahydrofolate + 2-Dehydropantoate (R01226, EC 2.1.2.11). Catalysed by 3-methyl-2-oxobutanoate hydroxymethyltransferase: panB (RB9090).
3. 2-Dehydropantoate <=> (R)-Pantoate. (R)-Pantoate + NADP+ <=> 2-Dehydropantoate + NADPH + H+ (R02472, EC 1.1.1.169). Catalysed by 2-dehydropantoate 2-reductase: RB3312, apbA (RB12638).
4. New starting compound: L-Aspartate => beta-Alanine. L-Aspartate <=> beta-Alanine + CO2 (R00489, EC 4.1.1.11). Catalysed by aspartate 1-decarboxylase: panD (RB6090).
5. (R)-Pantoate + beta-Alanine => Pantothenate. ATP + (R)-Pantoate + beta-Alanine <=> AMP + Diphosphate + Pantothenate (R02473, EC 6.3.2.1). Catalysed by pantoate--beta-alanine ligase: panC (RB3735).

Coenzyme A biosynthesis, pantothenate => CoA (module M00120, complete in this genome):
1. Pantothenate => D-4'-Phosphopantothenate. ATP + Pantothenate <=> ADP + D-4'-Phosphopantothenate (R03018, EC 2.7.1.33). Catalysed by type III pantothenate kinase: RB2632.
2. D-4'-Phosphopantothenate => (R)-4'-Phosphopantothenoyl-L-cysteine. CTP + D-4'-Phosphopantothenate + L-Cysteine <=> CMP + Diphosphate + (R)-4'-Phosphopantothenoyl-L-cysteine (R04231, EC 6.3.2.5). Catalysed by phosphopantothenoylcysteine decarboxylase / phosphopantothenate---cysteine ligase: dfp (RB8747).
3. (R)-4'-Phosphopantothenoyl-L-cysteine => Pantetheine 4'-phosphate. (R)-4'-Phosphopantothenoyl-L-cysteine <=> Pantetheine 4'-phosphate + CO2 (R03269, EC 4.1.1.36). Catalysed by phosphopantothenoylcysteine decarboxylase / phosphopantothenate---cysteine ligase: dfp.
4. Pantetheine 4'-phosphate <=> Dephospho-CoA. ATP + Pantetheine 4'-phosphate <=> Diphosphate + Dephospho-CoA (R03035, EC 2.7.7.3). Catalysed by pantetheine-phosphate adenylyltransferase: coaD (RB10654).
5. Dephospho-CoA => CoA. ATP + Dephospho-CoA <=> ADP + CoA (R00130, EC 2.7.1.24). Catalysed by dephospho-CoA kinase: RB6607.

Further reactions:
3-Aminopropanal => beta-Alanine. 3-Aminopropanal + NAD+ + H2O <=> beta-Alanine + NADH + H+ (R00904, EC 1.2.1.3). Catalysed by aldehyde dehydrogenase (NAD+): RB10172, RB683.
CoA + Apo-[acyl-carrier protein] => Acyl-carrier protein + Adenosine 3',5'-bisphosphate. CoA + Apo-[acyl-carrier protein] <=> Adenosine 3',5'-bisphosphate + Acyl-carrier protein (R01625, EC 2.7.8.7, 2.7.8.-). Catalysed by holo-[acyl-carrier protein] synthase: acpS (RB6435); 4'-phosphopantetheinyl transferase: hetI (RB1840).
Pyruvate => (S)-2-Acetolactate. (S)-2-Acetolactate + CO2 <=> 2 Pyruvate (R00226, EC 2.2.1.6). Catalysed by acetolactate synthase I/II/III large subunit: RB12905; acetolactate synthase I/III small subunit: ilvN (RB9871).
(S)-2-Acetolactate => (R)-2,3-Dihydroxy-3-methylbutanoate. (R)-2,3-Dihydroxy-3-methylbutanoate + NADP+ <=> (S)-2-Acetolactate + NADPH + H+ (R04439, EC 1.1.1.86). Catalysed by ketol-acid reductoisomerase: ilvC (RB9869).
(R)-2,3-Dihydroxy-3-methylbutanoate => 3-Methyl-2-oxobutanoic acid. (R)-2,3-Dihydroxy-3-methylbutanoate <=> 3-Methyl-2-oxobutanoic acid + H2O (R04441, EC 4.2.1.9). Catalysed by dihydroxy-acid dehydratase: ilvD (RB12087).
3-Ureidopropionate => beta-Alanine. 3-Ureidopropionate + H2O <=> beta-Alanine + CO2 + Ammonia (R00905, EC 3.5.1.6). Catalysed by beta-ureidopropionase / N-carbamoyl-L-amino-acid hydrolase: amaB (RB13304).
Pantetheine => Pantetheine 4'-phosphate. ATP + Pantetheine <=> ADP + Pantetheine 4'-phosphate (R02971, EC 2.7.1.33). Catalysed by type III pantothenate kinase: RB2632.
N-((R)-Pantothenoyl)-L-cysteine => (R)-4'-Phosphopantothenoyl-L-cysteine. ATP + N-((R)-Pantothenoyl)-L-cysteine <=> ADP + (R)-4'-Phosphopantothenoyl-L-cysteine (R04391, EC 2.7.1.33). Catalysed by type III pantothenate kinase: RB2632.

Modules complete in this genome:
Valine/isoleucine biosynthesis, pyruvate => valine / 2-oxobutanoate => isoleucine (M00019)
Pantothenate biosynthesis, valine/L-aspartate => pantothenate (M00119)
Coenzyme A biosynthesis, pantothenate => CoA (M00120)
